A KEGG organism pathway
Organism: Martelella mediterranea (Prokaryotes > Bacteria > Alphaproteobacteria > Martelella)
Derived from the reference map by orthology, which does not show that the pathway is active here.

Reaction sequence 1:
1) L-Glutamate => 4-Aminobutanoate. L-Glutamate <=> 4-Aminobutanoate + CO2 (R00261, EC 4.1.1.15). Catalysed by glutamate decarboxylase: gadB (Mame_02049).
2) 4-Aminobutanoate <=> Succinate semialdehyde. 4-Aminobutanoate + Pyruvate <=> Succinate semialdehyde + L-Alanine (R10178, EC 2.6.1.96). Catalysed by 4-aminobutyrate---pyruvate transaminase: bioK_1 (Mame_01968).
3) Succinate semialdehyde => Succinate. Succinate semialdehyde + NAD+ + H2O <=> Succinate + NADH + H+ (R00713, EC 1.2.1.16). Catalysed by succinate-semialdehyde dehydrogenase / glutarate-semialdehyde dehydrogenase: gabD_1 (Mame_00096), gabD_2 (Mame_00790), gabD_4 (Mame_04862). Alternatively: Succinate semialdehyde + NADP+ + H2O <=> Succinate + NADPH + H+ (R00714, EC 1.2.1.16, 1.2.1.79). Catalysed by succinate-semialdehyde dehydrogenase / glutarate-semialdehyde dehydrogenase: gabD_1, gabD_2, gabD_4.

Reaction sequence 2 (genes listed for only part of it):
1) Acetyl-CoA <=> Acetoacetyl-CoA. 2 Acetyl-CoA <=> CoA + Acetoacetyl-CoA (R00238, EC 2.3.1.9). Catalysed by acetyl-CoA C-acetyltransferase: thlA (Mame_00506), phbA_1 (Mame_00888), phbA_2 (Mame_03031), Mame_03782.
2) Acetoacetyl-CoA + Acetyl-CoA => (S)-3-Hydroxy-3-methylglutaryl-CoA. Reaction R01978. No gene is listed for this step.
3) (S)-3-Hydroxy-3-methylglutaryl-CoA => Acetoacetate + Acetyl-CoA. (S)-3-Hydroxy-3-methylglutaryl-CoA <=> Acetyl-CoA + Acetoacetate (R01360, EC 4.1.3.4). Catalysed by hydroxymethylglutaryl-CoA lyase: yngG_1 (Mame_00186), yngG_2 (Mame_00495).
4) Acetoacetate <=> (R)-3-Hydroxybutanoate. (R)-3-Hydroxybutanoate + NAD+ <=> Acetoacetate + NADH + H+ (R01361, EC 1.1.1.30). Catalysed by 3-hydroxybutyrate dehydrogenase: bdhA_2 (Mame_01125).
5) From the product of step 3: Acetoacetate => Acetone. Acetoacetate <=> Acetone + CO2 (R01366, EC 4.1.1.4). Catalysed by acetoacetate decarboxylase: adc (Mame_04573).

Further reactions:
- Acetoacetate <=> Acetoacetyl-CoA. Succinyl-CoA + Acetoacetate <=> Succinate + Acetoacetyl-CoA (R00410, EC 2.8.3.5). Catalysed by 3-oxoacid CoA-transferase subunit A: scoA (Mame_03029); 3-oxoacid CoA-transferase subunit B: scoB (Mame_03030).
- Propan-2-ol <=> Acetone. Propan-2-ol + NAD+ <=> Acetone + NADH + H+ (R10703, EC 1.1.1.-). Catalysed by alcohol dehydrogenase: yjmD (Mame_04507).
- Succinate <=> Fumarate. Quinone + Succinate <=> Hydroquinone + Fumarate (R02164, EC 1.3.5.1). Catalysed by succinate dehydrogenase flavoprotein subunit: sdhA (Mame_02085); succinate dehydrogenase iron-sulfur subunit: sdhB (Mame_02088); succinate dehydrogenase cytochrome b subunit: sdhC (Mame_02083); succinate dehydrogenase membrane anchor subunit: Mame_02084.
- Pyruvate => (S)-2-Acetolactate. (S)-2-Acetolactate + CO2 <=> 2 Pyruvate (R00226, EC 2.2.1.6). Catalysed by acetolactate synthase I/II/III large subunit: ilvX (Mame_01704), ilvI (Mame_02726), pox5 (Mame_04641), ilvG (Mame_05256); acetolactate synthase I/III small subunit: ilvH (Mame_02727).
- (R)-Acetoin <=> (R,R)-Butane-2,3-diol. (R,R)-Butane-2,3-diol + NAD+ <=> (R)-Acetoin + NADH + H+ (R02946, EC 1.1.1.4). Catalysed by meso-butanediol dehydrogenase / (S,S)-butanediol dehydrogenase / diacetyl reductase: pldh-t_2 (Mame_00462), budC_2 (Mame_02783), budC_3 (Mame_02835), budC_4 (Mame_03728).
- Diacetyl => (R)-Acetoin. (R)-Acetoin + NAD+ <=> Diacetyl + NADH + H+ (R02855, EC 1.1.1.303). Catalysed by meso-butanediol dehydrogenase / (S,S)-butanediol dehydrogenase / diacetyl reductase: pldh-t_2, budC_2, budC_3, budC_4.
- Diacetyl => (S)-Acetoin. Diacetyl + NADH + H+ <=> (S)-Acetoin + NAD+ (R09078, EC 1.1.1.304). Catalysed by meso-butanediol dehydrogenase / (S,S)-butanediol dehydrogenase / diacetyl reductase: pldh-t_2, budC_2, budC_3, budC_4.
- (S)-Acetoin <=> (S,S)-Butane-2,3-diol. (S,S)-Butane-2,3-diol + NAD+ <=> (S)-Acetoin + NADH + H+ (R03707, EC 1.1.1.76). Catalysed by meso-butanediol dehydrogenase / (S,S)-butanediol dehydrogenase / diacetyl reductase: pldh-t_2, budC_2, budC_3, budC_4.
- Butanal => Butanoyl-CoA. Butanal + CoA + NAD+ <=> Butanoyl-CoA + NADH + H+ (R01172, EC 1.2.1.10). Catalysed by acetaldehyde dehydrogenase: mhpF (Mame_00138).
- Crotonoyl-CoA <=> (S)-3-Hydroxybutanoyl-CoA. (S)-3-Hydroxybutanoyl-CoA <=> Crotonoyl-CoA + H2O (R03026, EC 4.2.1.150). Catalysed by short-chain-enoyl-CoA hydratase: fadB_3 (Mame_00848).
- (S)-3-Hydroxybutanoyl-CoA <=> Acetoacetyl-CoA. (S)-3-Hydroxybutanoyl-CoA + NAD+ <=> Acetoacetyl-CoA + NADH + H+ (R01975, EC 1.1.1.35). Catalysed by 3-hydroxyacyl-CoA dehydrogenase: fadB_2 (Mame_00430), fadN_1 (Mame_00509), fadB_4 (Mame_01854), fadB_5 (Mame_03722), fadB_6 (Mame_04557), fadN_2 (Mame_04628).
- (S)-3-Hydroxybutanoyl-CoA <=> Acetoacetyl-CoA. (S)-3-Hydroxybutanoyl-CoA + NADP+ <=> Acetoacetyl-CoA + NADPH + H+ (R01976, EC 1.1.1.157). Catalysed by 3-hydroxybutyryl-CoA dehydrogenase: mmgB_2 (Mame_01042), fadB_7 (Mame_04603), mmgB_3 (Mame_05098).
- Maleic acid <=> Fumarate (R01087, EC 5.2.1.1). Catalysed by maleate isomerase: Mame_02827.
- meso-2,3-Butanediol <=> (R)-Acetoin. meso-2,3-Butanediol + NAD+ <=> (R)-Acetoin + NADH + H+ (R10505, EC 1.1.1.-). Catalysed by meso-butanediol dehydrogenase / (S,S)-butanediol dehydrogenase / diacetyl reductase: pldh-t_2, budC_2, budC_3, budC_4.

Compounds on the reference map, across all species:
Pyruvate; Acetyl-CoA; L-Glutamate; 2-Oxoglutarate; Succinate; Succinyl-CoA; Fumarate; Methanol; Butanoyl-CoA; Acetoacetate; Acetone; Succinate semialdehyde; Butanoic acid; Acetoacetyl-CoA; 4-Aminobutanoate; (S)-3-Hydroxy-3-methylglutaryl-CoA; (R)-Malate; Diacetyl; (R)-Acetoin; Crotonoyl-CoA; 4-Hydroxybutanoic acid; (R)-3-Hydroxybutanoate; (S)-3-Hydroxybutanoyl-CoA; Maleic acid; Butanal; (S)-Acetoin; Propan-2-ol; Vinylacetyl-CoA; Glutaconyl-1-CoA; Butanoylphosphate; 2-Hydroxyglutarate; (R,R)-Butane-2,3-diol; (S,S)-Butane-2,3-diol; 2-Hydroxyglutaryl-CoA; (R)-3-Hydroxybutanoyl-CoA; (R)-3-((R)-3-Hydroxybutanoyloxy)butanoate; (S)-2-Acetolactate; 1-Butanol; Poly-beta-hydroxybutyrate; 3-Butynoate; 3-Butyn-1-al; 3-Butyn-1-ol; 4-Hydroxybutyryl-CoA; Methyl acetate; meso-2,3-Butanediol; Propane; Butane

The pathway described above: Butanoate metabolism - Martelella mediterranea
KEGG pathway mmed00650
Class: Metabolism > Carbohydrate metabolism

Modules complete in this genome:
- GABA (gamma-Aminobutyrate) shunt (M00027)

Related pathways:
- Glycolysis / Gluconeogenesis; Citrate cycle (TCA cycle); Alanine, aspartate and glutamate metabolism; Arginine and proline metabolism; Pyruvate metabolism; Vitamin B6 metabolism
